Organism: Fibrisoma montanum. Proteins placed by automatic annotation (unreviewed entries).

Other members. Genes: DYU11_30865 (A0A418LWI8)

Pathway: nitrate reduction (assimilation) (nitrogen metabolism) in Fibrisoma montanum.
